Peinf101Scf00395g00033 targets (part 2 of 2)
Petunia inflata, PlantRegMap

Method: promoter scan with the factor's binding motif, no further support

Genes with the motif in their promoter, continued:
Peinf101Scf00872g15032, Peinf101Scf00873g00019, Peinf101Scf00876g03008, Peinf101Scf00876g08016, Peinf101Scf00879g01008, Peinf101Scf00879g02010, Peinf101Scf00883g11015, Peinf101Scf00883g15002, Peinf101Scf00887g01024, Peinf101Scf00887g01030, Peinf101Scf00888g01022, Peinf101Scf00888g04005, Peinf101Scf00889g01002, Peinf101Scf00889g01046, Peinf101Scf00889g01048, Peinf101Scf00889g01050, Peinf101Scf00889g02039, Peinf101Scf00889g03029, Peinf101Scf00889g03038, Peinf101Scf00889g08028, Peinf101Scf00889g10035, Peinf101Scf00889g12007, Peinf101Scf00889g12034, Peinf101Scf00889g12039, Peinf101Scf00889g13010,
Peinf101Scf00889g15036, Peinf101Scf00889g19024, Peinf101Scf00898g01016, Peinf101Scf00898g04033, Peinf101Scf00898g05017, Peinf101Scf00898g05033, Peinf101Scf00901g04008, Peinf101Scf00902g00016, Peinf101Scf00902g00018, Peinf101Scf00902g01008, Peinf101Scf00904g01017, Peinf101Scf00906g05006, Peinf101Scf00906g09012, Peinf101Scf00909g07001, Peinf101Scf00911g06001, Peinf101Scf00911g10005, Peinf101Scf00911g10006, Peinf101Scf00914g01017, Peinf101Scf00914g03017, Peinf101Scf00914g04042, Peinf101Scf00914g07018, Peinf101Scf00914g07043, Peinf101Scf00918g03024, Peinf101Scf00921g00007, Peinf101Scf00923g02002,
Peinf101Scf00923g05015, Peinf101Scf00925g00005, Peinf101Scf00925g06026, Peinf101Scf00925g15007, Peinf101Scf00926g07008, Peinf101Scf00928g09003, Peinf101Scf00928g13003, Peinf101Scf00930g00021, Peinf101Scf00930g07013, Peinf101Scf00930g17017, Peinf101Scf00931g05031, Peinf101Scf00932g01006, Peinf101Scf00939g02019, Peinf101Scf00942g01006, Peinf101Scf00942g04003, Peinf101Scf00947g10004, Peinf101Scf00951g07003, Peinf101Scf00951g10009, Peinf101Scf00954g04013, Peinf101Scf00955g01009, Peinf101Scf00957g01004, Peinf101Scf00959g06016, Peinf101Scf00961g06025, Peinf101Scf00961g09023, Peinf101Scf00961g11013,
Peinf101Scf00962g05021, Peinf101Scf00962g08025, Peinf101Scf00962g12003, Peinf101Scf00962g13023, Peinf101Scf00962g14027, Peinf101Scf00962g15019, Peinf101Scf00962g20012, Peinf101Scf00962g22037, Peinf101Scf00962g24036, Peinf101Scf00965g00009, Peinf101Scf00967g05003, Peinf101Scf00968g05012, Peinf101Scf00969g00001, Peinf101Scf00969g02021, Peinf101Scf00969g03024, Peinf101Scf00969g05027, Peinf101Scf00969g06027, Peinf101Scf00972g01009, Peinf101Scf00974g11001, Peinf101Scf00981g00006, Peinf101Scf00982g03027, Peinf101Scf00982g08031, Peinf101Scf00982g08038, Peinf101Scf00984g05008, Peinf101Scf00986g00015,
Peinf101Scf00990g02009, Peinf101Scf00992g01015, Peinf101Scf00992g02008, Peinf101Scf00995g05002, Peinf101Scf00999g03040, Peinf101Scf01001g00031, Peinf101Scf01001g00040, Peinf101Scf01005g01012, Peinf101Scf01008g01008, Peinf101Scf01008g03010, Peinf101Scf01008g03023, Peinf101Scf01015g00014, Peinf101Scf01016g03002, Peinf101Scf01016g04015, Peinf101Scf01016g09008, Peinf101Scf01021g06013, Peinf101Scf01022g00007, Peinf101Scf01022g09007, Peinf101Scf01024g05017, Peinf101Scf01026g07004, Peinf101Scf01026g07012, Peinf101Scf01026g12002, Peinf101Scf01031g03003, Peinf101Scf01032g01006, Peinf101Scf01033g00004,
Peinf101Scf01033g06012, Peinf101Scf01033g06013, Peinf101Scf01035g05038, Peinf101Scf01036g01024, Peinf101Scf01037g00012, Peinf101Scf01043g07003, Peinf101Scf01044g02053, Peinf101Scf01044g03034, Peinf101Scf01044g03037, Peinf101Scf01044g04044, Peinf101Scf01044g04047, Peinf101Scf01044g05024, Peinf101Scf01044g05033, Peinf101Scf01044g06051, Peinf101Scf01046g06005, Peinf101Scf01046g15007, Peinf101Scf01047g04011, Peinf101Scf01048g01001, Peinf101Scf01050g00002, Peinf101Scf01050g07020, Peinf101Scf01063g03005, Peinf101Scf01063g12014, Peinf101Scf01063g13015, Peinf101Scf01063g14029, Peinf101Scf01064g04008,
Peinf101Scf01065g01051, Peinf101Scf01068g01018, Peinf101Scf01073g01005, Peinf101Scf01074g00045, Peinf101Scf01075g00001, Peinf101Scf01075g00002, Peinf101Scf01077g01020, Peinf101Scf01077g04025, Peinf101Scf01077g04030, Peinf101Scf01077g06008, Peinf101Scf01077g06018, Peinf101Scf01077g09001, Peinf101Scf01077g16004, Peinf101Scf01077g17018, Peinf101Scf01078g00015, Peinf101Scf01083g00010, Peinf101Scf01083g00011, Peinf101Scf01093g10007, Peinf101Scf01095g01010, Peinf101Scf01097g06002, Peinf101Scf01097g07008, Peinf101Scf01097g09004, Peinf101Scf01099g03010, Peinf101Scf01105g03006, Peinf101Scf01105g12003,
Peinf101Scf01110g03014, Peinf101Scf01118g04010, Peinf101Scf01119g08004, Peinf101Scf01119g08022, Peinf101Scf01123g02001, Peinf101Scf01123g13003, Peinf101Scf01126g02021, Peinf101Scf01129g00011, Peinf101Scf01136g03007, Peinf101Scf01136g04014, Peinf101Scf01136g07006, Peinf101Scf01141g00014, Peinf101Scf01142g01006, Peinf101Scf01142g03030, Peinf101Scf01142g05047, Peinf101Scf01142g05060, Peinf101Scf01142g07042, Peinf101Scf01142g09055, Peinf101Scf01142g10035, Peinf101Scf01143g02007, Peinf101Scf01145g02005, Peinf101Scf01145g08012, Peinf101Scf01153g04001, Peinf101Scf01154g01011, Peinf101Scf01154g02017,
Peinf101Scf01155g04023, Peinf101Scf01161g00010, Peinf101Scf01163g01019, Peinf101Scf01164g00021, Peinf101Scf01164g09004, Peinf101Scf01166g02018, Peinf101Scf01166g07020, Peinf101Scf01166g07026, Peinf101Scf01168g02020, Peinf101Scf01168g03002, Peinf101Scf01168g03017, Peinf101Scf01172g03001, Peinf101Scf01174g02004, Peinf101Scf01174g09006, Peinf101Scf01175g04015, Peinf101Scf01175g05005, Peinf101Scf01175g05034, Peinf101Scf01175g06020, Peinf101Scf01177g01003, Peinf101Scf01178g04021, Peinf101Scf01180g00014, Peinf101Scf01180g01013, Peinf101Scf01180g01014, Peinf101Scf01180g02014, Peinf101Scf01180g05015,
Peinf101Scf01180g08017, Peinf101Scf01186g00006, Peinf101Scf01186g00025, Peinf101Scf01186g04004, Peinf101Scf01189g03013, Peinf101Scf01190g02028, Peinf101Scf01191g01022, Peinf101Scf01192g05005, Peinf101Scf01192g08043, Peinf101Scf01195g01012, Peinf101Scf01195g02008, Peinf101Scf01200g09020, Peinf101Scf01200g10004, Peinf101Scf01200g10011, Peinf101Scf01201g04022, Peinf101Scf01201g04026, Peinf101Scf01203g10010, Peinf101Scf01203g11009, Peinf101Scf01208g01028, Peinf101Scf01208g07031, Peinf101Scf01208g07032, Peinf101Scf01208g08001, Peinf101Scf01208g08002, Peinf101Scf01210g02002, Peinf101Scf01214g01006,
Peinf101Scf01214g01025, Peinf101Scf01214g03016, Peinf101Scf01214g03017, Peinf101Scf01216g04011, Peinf101Scf01217g00017, Peinf101Scf01218g10002, Peinf101Scf01220g00012, Peinf101Scf01222g01010, Peinf101Scf01224g00006, Peinf101Scf01230g02037, Peinf101Scf01234g00010, Peinf101Scf01234g01024, Peinf101Scf01234g05020, Peinf101Scf01234g06027, Peinf101Scf01234g08048, Peinf101Scf01234g08049, Peinf101Scf01234g10053, Peinf101Scf01241g00003, Peinf101Scf01241g15008, Peinf101Scf01248g01011, Peinf101Scf01248g03016, Peinf101Scf01261g01025, Peinf101Scf01267g01040, Peinf101Scf01267g04036, Peinf101Scf01271g00018,
Peinf101Scf01271g01031, Peinf101Scf01271g04004, Peinf101Scf01272g00027, Peinf101Scf01272g05021, Peinf101Scf01278g04016, Peinf101Scf01278g04018, Peinf101Scf01278g08035, Peinf101Scf01279g04009, Peinf101Scf01290g00006, Peinf101Scf01291g00019, Peinf101Scf01292g04013, Peinf101Scf01294g02013, Peinf101Scf01294g03027, Peinf101Scf01294g03028, Peinf101Scf01294g04017, Peinf101Scf01294g05023, Peinf101Scf01294g05037, Peinf101Scf01294g07058, Peinf101Scf01307g09002, Peinf101Scf01307g10022, Peinf101Scf01315g00012, Peinf101Scf01317g00011, Peinf101Scf01317g00023, Peinf101Scf01317g02020, Peinf101Scf01317g04065,
Peinf101Scf01317g05019, Peinf101Scf01317g05027, Peinf101Scf01317g10005, Peinf101Scf01317g12069, Peinf101Scf01321g00005, Peinf101Scf01327g00001, Peinf101Scf01328g00010, Peinf101Scf01328g00012, Peinf101Scf01341g01035, Peinf101Scf01344g00014, Peinf101Scf01347g02017, Peinf101Scf01348g01007, Peinf101Scf01348g07008, Peinf101Scf01353g01018, Peinf101Scf01353g02039, Peinf101Scf01353g02049, Peinf101Scf01357g00002, Peinf101Scf01365g00019, Peinf101Scf01368g02017, Peinf101Scf01368g02018, Peinf101Scf01371g00001, Peinf101Scf01375g00002, Peinf101Scf01378g00003, Peinf101Scf01380g02034, Peinf101Scf01380g05036,
Peinf101Scf01380g07018, Peinf101Scf01384g01002, Peinf101Scf01389g03016, Peinf101Scf01392g02012, Peinf101Scf01402g01023, Peinf101Scf01402g02021, Peinf101Scf01402g03011, Peinf101Scf01414g02016, Peinf101Scf01416g03010, Peinf101Scf01418g04010, Peinf101Scf01423g00005, Peinf101Scf01427g02033, Peinf101Scf01427g04015, Peinf101Scf01432g02009, Peinf101Scf01434g00002, Peinf101Scf01434g01006, Peinf101Scf01436g03012, Peinf101Scf01436g03022, Peinf101Scf01436g07024, Peinf101Scf01436g10015, Peinf101Scf01436g10023, Peinf101Scf01447g02009, Peinf101Scf01449g00006, Peinf101Scf01452g03021, Peinf101Scf01452g06001,
Peinf101Scf01452g06002, Peinf101Scf01452g06003, Peinf101Scf01452g06004, Peinf101Scf01452g07025, Peinf101Scf01452g14030, Peinf101Scf01452g15010, Peinf101Scf01458g00002, Peinf101Scf01458g00031, Peinf101Scf01464g00024, Peinf101Scf01464g00028, Peinf101Scf01468g00016, Peinf101Scf01468g00034, Peinf101Scf01468g00036, Peinf101Scf01468g01015, Peinf101Scf01468g01020, Peinf101Scf01468g03041, Peinf101Scf01468g05033, Peinf101Scf01468g08010, Peinf101Scf01468g08055, Peinf101Scf01468g09007, Peinf101Scf01477g00003, Peinf101Scf01479g00012, Peinf101Scf01481g00001, Peinf101Scf01482g02034, Peinf101Scf01482g02041,
Peinf101Scf01482g03018, Peinf101Scf01482g11046, Peinf101Scf01482g11049, Peinf101Scf01482g13027, Peinf101Scf01482g13028, Peinf101Scf01482g13030, Peinf101Scf01482g14010, Peinf101Scf01482g14011, Peinf101Scf01482g15035, Peinf101Scf01482g15042, Peinf101Scf01498g00008, Peinf101Scf01499g00022, Peinf101Scf01502g02021, Peinf101Scf01502g02024, Peinf101Scf01502g04020, Peinf101Scf01503g01025, Peinf101Scf01510g01021, Peinf101Scf01514g01015, Peinf101Scf01518g00018, Peinf101Scf01528g00010, Peinf101Scf01533g00004, Peinf101Scf01533g02009, Peinf101Scf01533g04026, Peinf101Scf01533g05068, Peinf101Scf01533g05080,
Peinf101Scf01535g02005, Peinf101Scf01537g00022, Peinf101Scf01543g00035, Peinf101Scf01543g00042, Peinf101Scf01544g01010, Peinf101Scf01556g03008, Peinf101Scf01556g05056, Peinf101Scf01556g10004, Peinf101Scf01556g10006, Peinf101Scf01556g10032, Peinf101Scf01556g11058, Peinf101Scf01559g01002, Peinf101Scf01563g00001, Peinf101Scf01564g00013, Peinf101Scf01564g00021, Peinf101Scf01567g00002, Peinf101Scf01567g00010, Peinf101Scf01568g01013, Peinf101Scf01568t02001, Peinf101Scf01570g00029, Peinf101Scf01572g00007, Peinf101Scf01577g05004, Peinf101Scf01591g00001, Peinf101Scf01593g04022, Peinf101Scf01596g00013,
Peinf101Scf01596g01013, Peinf101Scf01602g01002, Peinf101Scf01602g03002, Peinf101Scf01605g09008, Peinf101Scf01609g01025, Peinf101Scf01609g02012, Peinf101Scf01611g01001, Peinf101Scf01611g04012, Peinf101Scf01614g01043, Peinf101Scf01614g01046, Peinf101Scf01617g01001, Peinf101Scf01617g01009, Peinf101Scf01617g01012, Peinf101Scf01617g01028, Peinf101Scf01617g01036, Peinf101Scf01631g00021, Peinf101Scf01631g00022, Peinf101Scf01631g01046, Peinf101Scf01631g01052, Peinf101Scf01632g00029, Peinf101Scf01632g01018, Peinf101Scf01632g03027, Peinf101Scf01632g04030, Peinf101Scf01632g06036, Peinf101Scf01632g07012,
Peinf101Scf01633g06043, Peinf101Scf01633g10042, Peinf101Scf01642g03017, Peinf101Scf01645g01030, Peinf101Scf01645g01040, Peinf101Scf01645g01045, Peinf101Scf01652g00020, Peinf101Scf01659g00022, Peinf101Scf01659g01006, Peinf101Scf01659g01016, Peinf101Scf01659g02007, Peinf101Scf01666g07005, Peinf101Scf01668g00019, Peinf101Scf01670g01013, Peinf101Scf01673g02011, Peinf101Scf01674g02024, Peinf101Scf01674g02025, Peinf101Scf01689g00012, Peinf101Scf01691g01013, Peinf101Scf01699g00022, Peinf101Scf01701g04004, Peinf101Scf01710g00014, Peinf101Scf01710g00015, Peinf101Scf01724g03027, Peinf101Scf01733g01015,
Peinf101Scf01734g02004, Peinf101Scf01734g03054, Peinf101Scf01734g05021, Peinf101Scf01734g05023, Peinf101Scf01737g00010, Peinf101Scf01737g03033, Peinf101Scf01738g03001, Peinf101Scf01740g01007, Peinf101Scf01740g04015, Peinf101Scf01740g08002, Peinf101Scf01741g03010, Peinf101Scf01751g03004, Peinf101Scf01755g00026, Peinf101Scf01755t00001, Peinf101Scf01760g02042, Peinf101Scf01768g00048, Peinf101Scf01770g01009, Peinf101Scf01775g00027, Peinf101Scf01775g10019, Peinf101Scf01777g01020, Peinf101Scf01786g03024, Peinf101Scf01786g04018, Peinf101Scf01786g07036, Peinf101Scf01786g08008, Peinf101Scf01786g09059,
Peinf101Scf01788g01028, Peinf101Scf01790g01024, Peinf101Scf01796g01001, Peinf101Scf01817g00023, Peinf101Scf01822g03017, Peinf101Scf01822g04009, Peinf101Scf01824g00005, Peinf101Scf01824g00006, Peinf101Scf01832g00006, Peinf101Scf01833g01012, Peinf101Scf01833g01020, Peinf101Scf01836g07020, Peinf101Scf01836g09024, Peinf101Scf01836g09030, Peinf101Scf01838g00013, Peinf101Scf01839g00013, Peinf101Scf01844g00033, Peinf101Scf01844g00036, Peinf101Scf01844g01018, Peinf101Scf01844g03022, Peinf101Scf01844g09029, Peinf101Scf01844g09035, Peinf101Scf01844t06001, Peinf101Scf01850g00016, Peinf101Scf01850g01002,
Peinf101Scf01850g02001, Peinf101Scf01850g02015, Peinf101Scf01850g03016, Peinf101Scf01851g00010, Peinf101Scf01853g00003, Peinf101Scf01853g02021, Peinf101Scf01853g03001, Peinf101Scf01853g05021, Peinf101Scf01853g07011, Peinf101Scf01858g02026, Peinf101Scf01858g02034, Peinf101Scf01862g00005, Peinf101Scf01862g00022, Peinf101Scf01862g00027, Peinf101Scf01862g01018, Peinf101Scf01876g00005, Peinf101Scf01876g00016, Peinf101Scf01889g02034, Peinf101Scf01889g03042, Peinf101Scf01889g04032, Peinf101Scf01889g07033, Peinf101Scf01889g10035, Peinf101Scf01889g11031, Peinf101Scf01889g12016, Peinf101Scf01889g12039,
Peinf101Scf01889g13051, Peinf101Scf01889g16013, Peinf101Scf01897g00006, Peinf101Scf01917g00004, Peinf101Scf01917g01006, Peinf101Scf01933g03005, Peinf101Scf01933g05011, Peinf101Scf01933g06029, Peinf101Scf01933g07032, Peinf101Scf01941g00014, Peinf101Scf01941g01036, Peinf101Scf01945g09018, Peinf101Scf01947g01009, Peinf101Scf01947g01049, Peinf101Scf01961g00029, Peinf101Scf01961g00030, Peinf101Scf01968g00003, Peinf101Scf01969g05034, Peinf101Scf01969g05037, Peinf101Scf01969g05049, Peinf101Scf01982g03010, Peinf101Scf01984g00018, Peinf101Scf01985g02004, Peinf101Scf01985g03023, Peinf101Scf01997g03032,
Peinf101Scf01997g03038, Peinf101Scf02008g01026, Peinf101Scf02016g04023, Peinf101Scf02016g04030, Peinf101Scf02016g05045, Peinf101Scf02017g00015, Peinf101Scf02017g00017, Peinf101Scf02017g00023, Peinf101Scf02017g01042, Peinf101Scf02029g00033, Peinf101Scf02030g05004, Peinf101Scf02030g08028, Peinf101Scf02030g08047, Peinf101Scf02032g00009, Peinf101Scf02037g01001, Peinf101Scf02037g01011, Peinf101Scf02044g00009, Peinf101Scf02046g00011, Peinf101Scf02048g00003, Peinf101Scf02060g00008, Peinf101Scf02073g02006, Peinf101Scf02086g00010, Peinf101Scf02091g01015, Peinf101Scf02092g01011, Peinf101Scf02102g00020,
Peinf101Scf02107g01015, Peinf101Scf02107g02055, Peinf101Scf02118g00011, Peinf101Scf02138g01027, Peinf101Scf02141g00036, Peinf101Scf02142g00021, Peinf101Scf02154g01019, Peinf101Scf02154t00001, Peinf101Scf02160g03002, Peinf101Scf02160g05054, Peinf101Scf02161g00046, Peinf101Scf02191g01048, Peinf101Scf02191g01070, Peinf101Scf02199g01016, Peinf101Scf02200g00015, Peinf101Scf02206g00012, Peinf101Scf02206g05017, Peinf101Scf02215g00018, Peinf101Scf02220g00011, Peinf101Scf02242g01024, Peinf101Scf02242g01029, Peinf101Scf02242g02015, Peinf101Scf02242g02039, Peinf101Scf02242g02042, Peinf101Scf02246g00023,
Peinf101Scf02251g00001, Peinf101Scf02251g02001, Peinf101Scf02251g03003, Peinf101Scf02266g01001, Peinf101Scf02272g00006, Peinf101Scf02279g03005, Peinf101Scf02279g03028, Peinf101Scf02289g00005, Peinf101Scf02312g01037, Peinf101Scf02318g02050, Peinf101Scf02318g03018, Peinf101Scf02318g03044, Peinf101Scf02318g05034, Peinf101Scf02318g06027, Peinf101Scf02318g07041, Peinf101Scf02318g08005, Peinf101Scf02318g09016, Peinf101Scf02318g10009, Peinf101Scf02318g11063, Peinf101Scf02318g11068, Peinf101Scf02318g11080, Peinf101Scf02318t11001, Peinf101Scf02323g00008, Peinf101Scf02323g00009, Peinf101Scf02332g03017,
Peinf101Scf02332g04007, Peinf101Scf02339g00002, Peinf101Scf02339g02005, Peinf101Scf02339g05022, Peinf101Scf02339g09019, Peinf101Scf02339g10010, Peinf101Scf02344g00008, Peinf101Scf02347g01032, Peinf101Scf02360g00006, Peinf101Scf02360g00023, Peinf101Scf02360g01032, Peinf101Scf02382g01006, Peinf101Scf02382g06031, Peinf101Scf02382g07045, Peinf101Scf02382g09066, Peinf101Scf02382g09094, Peinf101Scf02389g00012, Peinf101Scf02393g00003, Peinf101Scf02395g02007, Peinf101Scf02405g00002, Peinf101Scf02422g00016, Peinf101Scf02428g00015, Peinf101Scf02429g00002, Peinf101Scf02440g00003, Peinf101Scf02456g00013,
Peinf101Scf02467g00011, Peinf101Scf02476g00021, Peinf101Scf02481g00001, Peinf101Scf02481g00003, Peinf101Scf02501g01022, Peinf101Scf02502g02037, Peinf101Scf02502g04056, Peinf101Scf02506g00030, Peinf101Scf02534g03016, Peinf101Scf02536g00008, Peinf101Scf02572g00012, Peinf101Scf02575g01004, Peinf101Scf02576g00023, Peinf101Scf02578g02001, Peinf101Scf02591g00045, Peinf101Scf02593g01036, Peinf101Scf02596g00011, Peinf101Scf02602g00008, Peinf101Scf02612g01016, Peinf101Scf02621g00014, Peinf101Scf02621g01007, Peinf101Scf02631g03011, Peinf101Scf02631g05031, Peinf101Scf02635g02021, Peinf101Scf02647g01016,
Peinf101Scf02647g01018, Peinf101Scf02658g00001, Peinf101Scf02666g00012, Peinf101Scf02672g00006, Peinf101Scf02681g00018, Peinf101Scf02685g00002, Peinf101Scf02685g01038, Peinf101Scf02687g00002, Peinf101Scf02695g00022, Peinf101Scf02695g02046, Peinf101Scf02706g01010, Peinf101Scf02710g01047, Peinf101Scf02713g00002, Peinf101Scf02714g01037, Peinf101Scf02714g01038, Peinf101Scf02730g00028, Peinf101Scf02740g00014, Peinf101Scf02756g00029, Peinf101Scf02757g00004, Peinf101Scf02757g02010, Peinf101Scf02757g02027, Peinf101Scf02757g03065, Peinf101Scf02757g03069, Peinf101Scf02758g00013, Peinf101Scf02768g00021,
Peinf101Scf02768g00023, Peinf101Scf02774g01017, Peinf101Scf02792g00004, Peinf101Scf02808g00006, Peinf101Scf02809g00013, Peinf101Scf02811g00018, Peinf101Scf02818g00004, Peinf101Scf02818t00002, Peinf101Scf02856g01011, Peinf101Scf02857g00011, Peinf101Scf02872g01006, Peinf101Scf02872g01010, Peinf101Scf02876g00051, Peinf101Scf02876g00056, Peinf101Scf02876g00071, Peinf101Scf02877g01017, Peinf101Scf02877g01057, Peinf101Scf02877g01060, Peinf101Scf02896g00011, Peinf101Scf02896g01033, Peinf101Scf02899g00019, Peinf101Scf02902g00010, Peinf101Scf02920g01002, Peinf101Scf02938g00010, Peinf101Scf02938g00011,
Peinf101Scf02938g00014, Peinf101Scf02958g00004, Peinf101Scf02974g01028, Peinf101Scf02974g04002, Peinf101Scf02985g00014, Peinf101Scf02999g00003, Peinf101Scf03005g07037, Peinf101Scf03029g02021, Peinf101Scf03038g00063, Peinf101Scf03038g00067, Peinf101Scf03038g00081, Peinf101Scf03039g05049, Peinf101Scf03039t05001, Peinf101Scf03043g00001, Peinf101Scf03050g00014, Peinf101Scf03074g00048, Peinf101Scf03097g00014, Peinf101Scf03112g00031, Peinf101Scf03113g00007, Peinf101Scf03145g01004, Peinf101Scf03171g00023, Peinf101Scf03171g01035, Peinf101Scf03193g00001, Peinf101Scf03193g00012, Peinf101Scf03196g00009,
Peinf101Scf03214g00001, Peinf101Scf03214g00009, Peinf101Scf03242g00010, Peinf101Scf03242g00012, Peinf101Scf03252g00021, Peinf101Scf03284g00003, Peinf101Scf03321g00004, Peinf101Scf03321g00014, Peinf101Scf03344g00004, Peinf101Scf03344g00009, Peinf101Scf03371g00003, Peinf101Scf03371g00017, Peinf101Scf03371g00019, Peinf101Scf03422g00005, Peinf101Scf03425g00012, Peinf101Scf03428g00003, Peinf101Scf03436g00013, Peinf101Scf03438g00009, Peinf101Scf03443g01041, Peinf101Scf03446g00004, Peinf101Scf03456g00005, Peinf101Scf03469g00014, Peinf101Scf03510g00001, Peinf101Scf03510g01006, Peinf101Scf03526g03027,
Peinf101Scf03530g00007, Peinf101Scf03531g00030, Peinf101Scf03535g00016, Peinf101Scf03539g00028, Peinf101Scf03555g01005, Peinf101Scf03556g00033, Peinf101Scf03573g00017, Peinf101Scf03600g00001, Peinf101Scf03615g00019, Peinf101Scf03641g00003, Peinf101Scf03649g00002, Peinf101Scf03671g00012, Peinf101Scf03679g05042, Peinf101Scf03679t03001, Peinf101Scf03684g00003, Peinf101Scf03685g00001, Peinf101Scf03699g00011, Peinf101Scf03700g00032, Peinf101Scf03740t00002, Peinf101Scf03740t00003, Peinf101Scf03740t00007, Peinf101Scf03740t00008, Peinf101Scf03747g01035, Peinf101Scf03768g00012, Peinf101Scf03815g00013,
Peinf101Scf03816g00011, Peinf101Scf03845g00004, Peinf101Scf03855g00030, Peinf101Scf03896g00001, Peinf101Scf03915g00022, Peinf101Scf03927g00004, Peinf101Scf03971g00008, Peinf101Scf04011g00001, Peinf101Scf04017g01075, Peinf101Scf04019g00006, Peinf101Scf04042g00017, Peinf101Scf04055g00006, Peinf101Scf04102g00005, Peinf101Scf04103g00009, Peinf101Scf04103g00063, Peinf101Scf04104g00004, Peinf101Scf04116g00008, Peinf101Scf04155g00014, Peinf101Scf04186g00011, Peinf101Scf04208g01017, Peinf101Scf04218g01019, Peinf101Scf04218g02002, Peinf101Scf04259g00002, Peinf101Scf04269g00024, Peinf101Scf04269g00033,
Peinf101Scf04293g00003, Peinf101Scf04294g00006, Peinf101Scf04304g00004, Peinf101Scf04304g00021, Peinf101Scf04360g00010, Peinf101Scf04380g00048, Peinf101Scf04387g00005, Peinf101Scf04399g01013, Peinf101Scf04403g00024, Peinf101Scf04403g02028, Peinf101Scf04403g03019, Peinf101Scf04403g03063, Peinf101Scf04403g03085, Peinf101Scf04495g00029, Peinf101Scf04495g00045, Peinf101Scf04519g01026, Peinf101Scf04519t01001, Peinf101Scf04561g00045, Peinf101Scf04562g00028, Peinf101Scf04579g00001, Peinf101Scf04648g00003, Peinf101Scf04665g00001, Peinf101Scf04669g00020, Peinf101Scf04680g00010, Peinf101Scf04686g00017,
Peinf101Scf04758g00012, Peinf101Scf04761g00011, Peinf101Scf04863g00012, Peinf101Scf04863g00015, Peinf101Scf04901g00012, Peinf101Scf04901g00016, Peinf101Scf04901g00017, Peinf101Scf04901g00022, Peinf101Scf04980g00001, Peinf101Scf05008g00002, Peinf101Scf05010g00021, Peinf101Scf05015g00022, Peinf101Scf05020g00043, Peinf101Scf05020g00053, Peinf101Scf05044g00007, Peinf101Scf05044t00001, Peinf101Scf05059g00018, Peinf101Scf05095g00025, Peinf101Scf05095g01033, Peinf101Scf05095g01042, Peinf101Scf05095g02068, Peinf101Scf05096g00030, Peinf101Scf05157g00017, Peinf101Scf05168g00060, Peinf101Scf05168g00065,
Peinf101Scf05168g00068, Peinf101Scf05168g00079, Peinf101Scf05181g00003, Peinf101Scf05193g00013, Peinf101Scf05207g00013, Peinf101Scf05229g00005, Peinf101Scf05229g00025, Peinf101Scf05229g00033, Peinf101Scf05251g00015, Peinf101Scf05269g00036, Peinf101Scf05332g00018, Peinf101Scf05332g00023, Peinf101Scf05352g00009, Peinf101Scf05363g00005, Peinf101Scf05363g00061, Peinf101Scf05363g00069, Peinf101Scf05363g00071, Peinf101Scf05410g00027, Peinf101Scf05410g01042, Peinf101Scf05577g00014, Peinf101Scf05577g00034, Peinf101Scf05577g00057, Peinf101Scf05604g00013, Peinf101Scf05638g00009, Peinf101Scf05641g00013,
Peinf101Scf05645g00008, Peinf101Scf05925g00004, Peinf101Scf05968g00004, Peinf101Scf06024g00001, Peinf101Scf06066g00001, Peinf101Scf06119g00002, Peinf101Scf06170g00016, Peinf101Scf06232g00012, Peinf101Scf06306g00015, Peinf101Scf06320g00001, Peinf101Scf06396g00016, Peinf101Scf06396g00021, Peinf101Scf06518g00001, Peinf101Scf06528g00008, Peinf101Scf06552g00006, Peinf101Scf06607g00028, Peinf101Scf06781g00003, Peinf101Scf06810g00001, Peinf101Scf06957g00006, Peinf101Scf07184g00015, Peinf101Scf07184g00016, Peinf101Scf07184g00017, Peinf101Scf07337g00001, Peinf101Scf07857g00008, Peinf101Scf08004g00012,
Peinf101Scf08365g00008, Peinf101Scf08377g00004, Peinf101Scf08693g00024, Peinf101Scf08693g00027, Peinf101Scf08947g00013, Peinf101Scf08967g00011, Peinf101Scf08978g00016, Peinf101Scf08980g00005, Peinf101Scf08989g00005, Peinf101Scf09245g00002, Peinf101Scf09438g00019, Peinf101Scf09523g00004, Peinf101Scf09566g00009, Peinf101Scf09667g00001, Peinf101Scf09714g00001, Peinf101Scf10354g00010, Peinf101Scf10361g00002, Peinf101Scf10496g00005, Peinf101Scf10927g00006, Peinf101Scf11273g00007, Peinf101Scf11621g00003, Peinf101Scf12226g00001, Peinf101Scf12832g00001, Peinf101Scf12909g00012, Peinf101Scf13018g00004,
Peinf101Scf13954g00003, Peinf101Scf14022g00001, Peinf101Scf14642g00003, Peinf101Scf15037g00001, Peinf101Scf15340g00007, Peinf101Scf15362t00001, Peinf101Scf15687g00001, Peinf101Scf15691g00004, Peinf101Scf16173g00003, Peinf101Scf16300g00003, Peinf101Scf16373g00002, Peinf101Scf16391g00005, Peinf101Scf16932g00001, Peinf101Scf17013g00002, Peinf101Scf17029g00005, Peinf101Scf17620g00001, Peinf101Scf17658g00001, Peinf101Scf17875g00002, Peinf101Scf19192g00004, Peinf101Scf19308g00001, Peinf101Scf19366g00002, Peinf101Scf19669t00002, Peinf101Scf19669t00003, Peinf101Scf19669t00005, Peinf101Scf19860g00001,
Peinf101Scf20573g00001, Peinf101Scf20573g00008
